leucodelphinidin biosynthesis

Organism: Sorghum bicolor
Source: SorghumCyc 1.0.1 (computationally predicted pathway/genome database)

Identifier: PWY-5152
Pathway class: Leucoanthocyanidins (flavan-3,4-diols)
Linked pathways: leucodelphinidin -> anthocyanin biosynthesis (delphinidin 3-O-glucoside); dihydrokaempferol -> flavonoid biosynthesis -> leucopelargonidin and leucocyanidin biosynthesis; eriodictyol -> luteolin biosynthesis -> leucopelargonidin and leucocyanidin biosynthesis
Expected taxonomic range: Magnoliophyta
Evidence: computational

Reaction steps:
1. eriodictyol + NADPH + O2 => 3',4',5'-pentahydroxyflavanone + NADP+ + H2O (EC 1.14.13.-; RXN-7921)
   no enzyme is linked to this step in the database
2. 3',4',5'-pentahydroxyflavanone + α-ketoglutarate + O2 => dihydromyricetin + succinate + CO2 (EC 1.14.11.9; RXN-7922)
   no enzyme is linked to this step in the database
3. eriodictyol + O2 + α-ketoglutarate => dihydroquercetin + CO2 + succinate (EC 1.14.11.9; RXN-7775)
   no enzyme is linked to this step in the database
4. dihydrokaempferol + NADPH + O2 => dihydroquercetin + NADP+ + H2O (EC 1.14.13.21; RXN-525)
   no enzyme is linked to this step in the database
5. dihydroquercetin + NADPH + O2 => dihydromyricetin + NADP+ + H2O (EC 1.14.13.88; RXN-7783)
   no enzyme is linked to this step in the database
   follows step 3
6. dihydrokaempferol + 2 NADPH + 2 O2 => dihydromyricetin + 2 NADP+ + 2 H2O (EC 1.14.13.-; RXN-7782)
   no enzyme is linked to this step in the database
7. dihydromyricetin + NADPH => leucodelphinidin + NADP+ (EC 1.1.1.219; RXN-7784)
   enzyme: dihydroflavonol-4-reductase, putative, encoded by Sb10g027560.3 (SB10G027560.3), Sb10g027560.2 (SB10G027560.2), Sb10g027560.1 (SB10G027560.1), Sb10g024520.1 (SB10G024520.1), Sb10g024510.1 (SB10G024510.1), Sb10g024500.1 (SB10G024500.1), Sb10g024490.2 (SB10G024490.2), Sb10g024490.1 (SB10G024490.1), Sb10g024480.1 (SB10G024480.1), Sb10g024470.1 (SB10G024470.1), Sb10g005700.1 (SB10G005700.1), Sb09g003710.1 (SB09G003710.1), Sb07g027340.1 (SB07G027340.1), Sb07g021680.1 (SB07G021680.1), Sb07g005070.1 (SB07G005070.1), Sb06g029630.1 (SB06G029630.1), Sb06g029620.1 (SB06G029620.1), Sb06g029610.1 (SB06G029610.1), Sb06g029600.1 (SB06G029600.1), Sb06g029590.1 (SB06G029590.1), Sb06g029580.1 (SB06G029580.1), Sb06g029570.1 (SB06G029570.1), Sb06g029560.1 (SB06G029560.1), Sb06g029550.1 (SB06G029550.1), Sb06g029540.3 (SB06G029540.3), Sb06g029540.2 (SB06G029540.2), Sb06g029540.1 (SB06G029540.1), Sb06g029520.1 (SB06G029520.1), Sb06g026100.2 (SB06G026100.2), Sb06g026100.1 (SB06G026100.1), Sb05g020500.1 (SB05G020500.1), Sb04g036780.1 (SB04G036780.1), Sb04g036770.1 (SB04G036770.1), Sb04g011550.1 (SB04G011550.1), Sb04g005550.1 (SB04G005550.1), Sb04g005510.1 (SB04G005510.1), Sb04g004290.1 (SB04G004290.1), Sb03g041250.1 (SB03G041250.1), Sb03g038640.1 (SB03G038640.1), Sb03g038630.1 (SB03G038630.1), Sb03g038620.1 (SB03G038620.1), Sb03g028890.1 (SB03G028890.1), Sb03g028880.1 (SB03G028880.1), Sb03g022970.1 (SB03G022970.1), Sb03g022940.1 (SB03G022940.1), Sb03g022920.1 (SB03G022920.1), Sb03g022910.1 (SB03G022910.1), Sb03g011580.1 (SB03G011580.1), Sb03g009840.2 (SB03G009840.2), Sb03g009840.1 (SB03G009840.1), Sb03g007400.1 (SB03G007400.1), Sb03g006250.1 (SB03G006250.1), Sb02g028700.1 (SB02G028700.1), Sb02g028620.1 (SB02G028620.1), Sb02g028610.1 (SB02G028610.1), Sb02g028600.1 (SB02G028600.1), Sb02g028590.1 (SB02G028590.1), Sb02g028580.1 (SB02G028580.1), Sb02g014910.1 (SB02G014910.1), Sb01g046720.1 (SB01G046720.1), Sb01g044900.1 (SB01G044900.1), Sb01g044880.1 (SB01G044880.1), Sb01g003480.1 (SB01G003480.1), Sb01g003470.1 (SB01G003470.1)
   follows step 2, 5

Genes (64): Sb10g027560.3, Sb10g027560.2, Sb10g027560.1, Sb10g024520.1, Sb10g024510.1, Sb10g024500.1, Sb10g024490.2, Sb10g024490.1, Sb10g024480.1, Sb10g024470.1, Sb10g005700.1, Sb09g003710.1, Sb07g027340.1, Sb07g021680.1, Sb07g005070.1, Sb06g029630.1, Sb06g029620.1, Sb06g029610.1, Sb06g029600.1, Sb06g029590.1, Sb06g029580.1, Sb06g029570.1, Sb06g029560.1, Sb06g029550.1, Sb06g029540.3, Sb06g029540.2, Sb06g029540.1, Sb06g029520.1, Sb06g026100.2, Sb06g026100.1, Sb05g020500.1, Sb04g036780.1, Sb04g036770.1, Sb04g011550.1, Sb04g005550.1, Sb04g005510.1, Sb04g004290.1, Sb03g041250.1, Sb03g038640.1, Sb03g038630.1, Sb03g038620.1, Sb03g028890.1, Sb03g028880.1, Sb03g022970.1, Sb03g022940.1, Sb03g022920.1, Sb03g022910.1, Sb03g011580.1, Sb03g009840.2, Sb03g009840.1, Sb03g007400.1, Sb03g006250.1, Sb02g028700.1, Sb02g028620.1, Sb02g028610.1, Sb02g028600.1, Sb02g028590.1, Sb02g028580.1, Sb02g014910.1, Sb01g046720.1, Sb01g044900.1, Sb01g044880.1, Sb01g003480.1, Sb01g003470.1
